NAD(+) biosynthesis in Metarhizium robertsii ARSEF 23

Class: Cofactor biosynthesis. Proteins placed by automatic annotation (unreviewed entries).

Sub-pathway: nicotinate D-ribonucleotide from nicotinate
Step 1 of 1: nicotinate phosphoribosyltransferase (EC 6.3.4.21). Genes: MAA_05164 (E9EYR5)
  5-phospho-alpha-D-ribose 1-diphosphate + nicotinate + ATP + H2O = nicotinate beta-D-ribonucleotide + ADP + phosphate + diphosphate [RHEA:36163]

Sub-pathway: deamido-NAD(+) from nicotinate D-ribonucleotide
Step 1 of 1: nicotinate-nucleotide adenylyltransferase (EC 2.7.7.18); nicotinamide-nucleotide adenylyltransferase (EC 2.7.7.1). Genes: MAA_02139 (E9EQJ8)
  nicotinate beta-D-ribonucleotide + ATP + H(+) = deamido-NAD(+) + diphosphate [RHEA:22860]
  beta-nicotinamide D-ribonucleotide + ATP + H(+) = diphosphate + NAD(+) [RHEA:21360]

Sub-pathway: NAD(+) from deamido-NAD(+) (L-Gln route)
Step 1 of 1: NAD(+) synthase (glutamine-hydrolyzing) (EC 6.3.5.1). Genes: MAA_02987 (E9ESP1)
  deamido-NAD(+) + L-glutamine + ATP + H2O = L-glutamate + AMP + diphosphate + NAD(+) + H(+) [RHEA:24384]

Sub-pathway: quinolinate from L-kynurenine
Step 1 of 3: kynurenine 3-monooxygenase (EC 1.14.13.9). Genes: BNA4 (MAA_00570, E9ELA2)
  L-kynurenine + NADPH + O2 + H(+) = 3-hydroxy-L-kynurenine + NADP(+) + H2O [RHEA:20545]
Step 2 of 3: kynureninase (EC 3.7.1.3). Genes: BNA5 (MAA_05240, E9EYZ1)
  3-hydroxy-L-kynurenine + H2O = 3-hydroxyanthranilate + L-alanine + H(+) [RHEA:25143]
  L-kynurenine + H2O = anthranilate + L-alanine + H(+) [RHEA:16813]
Step 3 of 3: 3-hydroxyanthranilate 3,4-dioxygenase (EC 1.13.11.6). Genes: BNA1 (MAA_04356, E9EWF7)
  3-hydroxyanthranilate + O2 = (2Z,4Z)-2-amino-3-carboxymuconate 6-semialdehyde [RHEA:17953]
